Target: Agt
Organism: Mus musculus (translated from human by orthology)
Evidence: text mining, prediction, high-throughput screens or automatic expansion of pathway diagrams; not curated as such by hand
Identifier: Q3UTR7

Text-mined or predicted regulation:
Nr0b2 (Nuclear receptor subfamily 0 group B member 2) represses transcription of Agt [ExTRI, GEREDB; PMID 14672953, 19887897]
Hnf4g induces transcription of Agt [ENCODE-proximal, GEREDB, ReMap, DoRothEA confidence D; PMID 10574924]
Kat7 (Histone acetyltransferase KAT7) induces transcription of Agt [ExTRI; PMID 11923478]
Ncoa1 (Nuclear receptor coactivator 1) induces transcription of Agt [ExTRI; PMID 17495236]
Nr3c2 induces transcription of Agt [GEREDB; PMID 16179584]
Vdr (Vitamin D3 receptor) represses transcription of Agt [GEREDB; PMID 19008907]
Transcription factors without a cited paper, each regulates transcription of Agt: Atf1, Nfic [RegNetwork, TRED, DoRothEA confidence D]; Ccnt2, Cebpb, E2f6, Gata1, Gata2, Hdac2, Max, Myc, Spi1, Tal1, Yy1 [ENCODE-distal]; Ctcf, Esr1, Mitf, Tfap2c [PAZAR, DoRothEA confidence D]; Egr1 [ENCODE-distal, PAZAR, DoRothEA confidence D]; Ep300 [ENCODE-distal, ENCODE-proximal]; Hhex, Mybl2, Sox13 [ReMap, DoRothEA confidence D]; Rxra, Tcf4 [ENCODE-proximal]